DTDP-L-rhamnose biosynthesis in Actinacidiphila reveromycinica

Class: Carbohydrate biosynthesis. Proteins placed by automatic annotation (unreviewed entries).

Member: dTDP-4-dehydrorhamnose 3,5-epimerase (EC 5.1.3.13). Genes: RVR_3109 (A0A7U3URI5)
  dTDP-4-dehydro-6-deoxy-alpha-D-glucose = dTDP-4-dehydro-beta-L-rhamnose [RHEA:16969]
Other members. Genes: RVR_3117 (A0A7U3URL0)
